AGORA2 Shigella flexneri 5a str M90T: Glutamate metabolism
Organism: Shigella flexneri 5a str M90T
9 reactions and 16 genes.

1. glutamate racemase, EC 5.1.1.3
   D-Glutamate <=> L-glutamate  (cytosol)
   Genes: 1086030.3.2723.peg or 1086030.3.4370.peg

2. 4-aminobutyrate transaminase, EC 2.6.1.19
   4-Aminobutanoate + 2-Oxoglutarate <=> L-glutamate + Succinic semialdehyde  (cytosol)
   Genes: Shigella_flexneri_5a_str_M90T__.RAST.CDS.332 or Shigella_flexneri_5a_str_M90T__.RAST.CDS.2055

3. L-Alanine Transaminase, EC 2.6.1.2
   2-Oxoglutarate + L-alanine <=> L-glutamate + Pyruvate  (cytosol)
   Genes: 1086030.3.2573.peg

4. Glutamine Synthetase, EC 6.3.1.2
   ATP + L-glutamate + Ammonium => ADP + L-glutamine + H+ + phosphate  (cytosol)
   Genes: 1086030.3.3943_18.peg

5. glutaminase, EC 1.4.1.13, 1.4.7.1, 3.5.1.2, 3.5.1.38, 4.3.3.6, 6.3.4.2, 6.3.5.2, 6.3.5.4, 6.3.5.5
   L-glutamine + H2O => L-glutamate + Ammonium  (cytosol)
   Genes: 1086030.3.1730.peg or 1086030.3.491.peg

6. Glutamate Decarboxylase, EC 4.1.1.15
   L-glutamate + H+ => 4-Aminobutanoate + CO2  (cytosol)
   Genes: Shigella_flexneri_5a_str_M90T__.RAST.CDS.1575 or Shigella_flexneri_5a_str_M90T__.RAST.CDS.4039 or Shigella_flexneri_5a_str_M90T__.RAST.CDS.709

7. glutamate dehydrogenase (NADP), EC 1.4.1.4
   L-glutamate + H2O + NADP+ <=> 2-Oxoglutarate + H+ + NADPH + Ammonium  (cytosol)
   Genes: 1086030.3.1590_8.peg

8. L-Glutamate:NADP+ oxidoreductase (transaminating), EC 1.4.1.13
   2 L-glutamate + NADP+ <=> 2-Oxoglutarate + L-glutamine + H+ + NADPH  (cytosol)
   Genes: Shigella_flexneri_5a_str_M90T__.RAST.CDS.4830 and Shigella_flexneri_5a_str_M90T__.RAST.CDS.4831

9. glutamate synthase (NADH2), EC 1.4.1.13
   2-Oxoglutarate + L-glutamine + H+ + NADH => 2 L-glutamate + NAD+  (cytosol)
   Genes: 1086030.3.3524_1.peg or 1086030.3.3525_2.peg

Genes: Shigella_flexneri_5a_str_M90T__.RAST.CDS.332, Shigella_flexneri_5a_str_M90T__.RAST.CDS.2055, 1086030.3.2573.peg, 1086030.3.3943_18.peg, Shigella_flexneri_5a_str_M90T__.RAST.CDS.1575, Shigella_flexneri_5a_str_M90T__.RAST.CDS.4039, Shigella_flexneri_5a_str_M90T__.RAST.CDS.709, 1086030.3.1590_8.peg, 1086030.3.1730.peg, 1086030.3.491.peg, Shigella_flexneri_5a_str_M90T__.RAST.CDS.4830, Shigella_flexneri_5a_str_M90T__.RAST.CDS.4831, 1086030.3.2723.peg, 1086030.3.4370.peg, 1086030.3.3524_1.peg, 1086030.3.3525_2.peg